Organism: Streptomyces vinaceus. Proteins placed by automatic annotation (unreviewed entries).

Member: CDP-diacylglycerol--glycerol-3-phosphate 1-phosphatidyltransferase (EC 2.7.8.5). Genes: pgsA (CP980_08840, A0A5J6J1Q5)
  a CDP-1,2-diacyl-sn-glycerol + sn-glycerol 3-phosphate = a 1,2-diacyl-sn-glycero-3-phospho-(1'-sn-glycero-3'-phosphate) + CMP + H(+) [RHEA:12593]
Other members. Genes: CP980_28050 (A0A5J6JFJ5)

Pathway: phospholipid metabolism (lipid metabolism) in Streptomyces vinaceus.
